(R)-mevalonate degradation in Microbacterium aerolatum

Class: Metabolic intermediate metabolism. Proteins placed by automatic annotation (unreviewed entries).

Sub-pathway: (S)-3-hydroxy-3-methylglutaryl-CoA from (R)-mevalonate
Step 1 of 1: hydroxymethylglutaryl-CoA reductase (EC 1.1.1.88). Genes: MAE01_05910 (A0A511AB74)
  (R)-mevalonate + 2 NAD(+) + CoA = (3S)-3-hydroxy-3-methylglutaryl-CoA + 2 NADH + 2 H(+) [RHEA:14833]
